anthocyanin biosynthesis

Organism: Cannabis sativa Purple Kush
Source: Csativa_pkCyc enzyme list, placed on PMN pathways by enzyme name (computationally predicted pathway/genome database)

Identifier: PWY-5125
Synonyms: cyanidin 3-O-glucoside biosynthesis
Pathway class: Anthocyanin Biosynthesis
Linked pathways: leucopelargonidin and leucocyanidin biosynthesis; (2R,3S,4S)-leucopelargonidin -> leucopelargonidin and leucocyanidin biosynthesis; (2R,3S,4S)-leucocyanidin -> leucopelargonidin and leucocyanidin biosynthesis
Evidence in the reference record: experimental
References: PMID 11130659, 14561507, 16084717, 15282635, 12828368, 11960739, 11820759, 14552794, 16106293, 11796114, 16494872, 10074715, 11316805, 12240335, 15647808, 15807784, 8819318, 11743081, 3970546, 16464150, 15882656, 12586894, 10938372, 14675436, 11117881, 12789508, 15860424

Summary (from the reference record of this pathway):
General background: Anthocyanins are water-soluble, secondary plant products that constitute a major subgroup (about 15 to 20%) of flavonoids. Almost all vascular plants possess basic anthocyanins such as pelargonidin-3-O-glucoside and cyaniding-3-O-glucoside (this pathway) responsible for the red to magenta coloration of flowers and fruits and delphinidin-3-O-glucoside (anthocyanin biosynthesis (delphinidin 3-O-glucoside)) introducing blue tones to the floral organs of plants [PMID 11130659]. Anthocyanins play important roles as pigments of flowers and fruits in numerous plants across the plant kingdom to attract insects for pollination and act as protectants against UV-B irradiation [PMID 14561507]. They also exhibit anti-oxidant activities and therefore may serve as potential anticancer [PMID 16084717] and anti-arteriosclerosis compounds in human health [PMID 15282635] [PMID 12828368] [PMID 11960739]. Anthocyanines constitute biological active metabolites that also modulate inter-species relationships being intimately connected with the co-existence of plants with, e.g. insects, mammals, and birds [PMID 11820759]. About the pathway: Enzymes: The crucial step in this pathway is the oxidation of leucoanthocyanidins to generate respective cyanidins. Despite of intensive research over the last years (e.g. [PMID 14552794] [PMID 16106293]) this enzymatic step is still not completely understood and requires further study. Anthocyanidin synthase (ANS), a 2-oxoglutarate iron-dependent oxygenase, catalyzes the penultimate step in the biosynthesis of the anthocyanin class of flavonoids [PMID 11796114]. Anthocyanidin synthase catalyzes the in vitro conversion of leucoanthocyanidins to dihydroflavonol and flavonol intermediates (cis- and trans-isoforms) and to a minor degree anthocyanidins. In addition, (+)-catechin was found to be accepted by the ANS forming a 4,4-dimer of the oxidized (+)-catechin [PMID 16494872]. The formation of colored anthocyanidins such as pelargonidin and cyanidin from colorless leucoanthocyanidins (leucopelargonidin, leucocyanidin) was detected by the ANS-catalyzed reaction in the presence of ferrous ion, 2-oxoglutarate and ascorbate, being followed by acidification with HCI [PMID 10074715]. It has been shown that recombinant ANSs from several model plant species, snapdragon, petunia, torenia, and maize, catalyze the formation of anthocyanidins in vitro through a 2-oxoglutarate-dependent oxidation of corresponding leucoanthocyanidins [PMID 11316805]. Assuming that the site of initial oxidation is the same for anthocyanidin and dihydroflavonol formation, evidence is presented for initial oxidation at the C-3 position of the flavonoid C-ring and for two bifurcating steps during catalysis by anthocyanidin synthase [PMID 12240335]. It is assumed that the anthocyanidin synthase proceeds via stereospecific hydroxylation at the C-3 atom of the leucocyanidins which furthermore spontaneously dehydrate and finally form stable isomers, i.e. anthocyanidin pseudobase (3-flaven-2,3-diol). The other enzyme of the pathway, UDPG: flavonoid 3-O-glucosyltransferase (3-UGT) is considered as a final enzyme necessary for producing the earliest stable anthocyanin molecules in plant cells. Glucosylation is one of the most prominent modifications of compounds involved in plant secondary metabolism and often represents final steps within a pathway [PMID 15647808]. Flavonoid 3-O-glucosyltransferases catalyzing red to magenta colored anthocyanins have been identified in many plant genera such as Arabidopsis [PMID 15807784] and Gentiana [PMID 8819318]. Regulation: The flavonoid biosynthetic pathway belongs to one of the most intensely studied areas of plant secondary metabolism [PMID 11743081] and provides probably the best-investigated regulatory system in plants [PMID 15860424]. It has long been suggested that enzymes involved in the phenylpropanoid and flavonoid pathweay form multienzyme complexes that channel substrates towards required metabolic routes and entail a complex regulation [PMID 3970546]. Anthocyanin and proanthocyanin biosynthesis is basically regulated by transcription factors with MYB or helix-loop-helix (HLH) domains and a WD40 protein. Those proteins are able to mutually interact in response to the demand of the plant resulting in the activation of corresponding structural pigmentation genes [PMID 16464150] [PMID 15882656] [PMID 12586894]. Little is known so far what regulates the regulators, but light and plant hormones have been established to be central to the expression of anthocyanin biosynthetic genes [PMID 16464150]. Transport: Anthocyanins are known to be accumulated in vacuoles where the acidic environment finally causes the alteration from colorless to colored pigments. A growing body of evidence specifies that flavonoid synthesis takes place in the cytoplasm indicating that a transport step is involved in the overall biosynthesis scheme [PMID 16464150]. Genes encoding glutathione S-transferases (GST's) linked to the sequestration of anthocyanins into the tonoplast have been found in Petunia (AN9) [PMID 10938372], carnation [PMID 12789508] and Arabidopsis (TT19) [PMID 14675436]. Besides transporters that bind to certain anthocyanins and carry them to the vacuole special intravacuolar bodies, i.e. anthocyanic vacuolar inclusions (AVIs) have been found to be involved in the transport and/or accumulation of anthocyanins. They appear to serve as anthocyanin traps concentrating the pigments (preferentially anthocyanidin 3,5-diglycosides) to a proteinaceous matrix [PMID 11117881].

Reactions in order:
1. a (2R,3S,4S)-leucoanthocyanidin + 2-oxoglutarate + dioxygen => a (4S)- 2,3-dehydroflavan-3,4-diol + succinate + CO2 + H2O (EC 1.14.20.4; RXN-18348)
   enzyme: anthocyanidin synthase, encoded by PK21770.1, PK06126.1, PK25376.1, PK16144.1, PK26871.1, PK11216.1, PK18449.1
2. a (4S)- 2,3-dehydroflavan-3,4-diol + H+ => an anthocyanidin with a 3-hydroxy group + H2O (RXN-18349; spontaneous)
3. UDP-α-D-glucose + an anthocyanidin with a 3-hydroxy group => an anthocyanidin-3-O-β-D-glucoside + UDP + H+ (EC 2.4.1.115; 2.4.1.115-RXN)
   enzyme: anthocyanidin 3-O-glucosyltransferase, encoded by PK26231.1, PK24766.1, PK25219.1

Genes (10): PK21770.1, PK06126.1, PK25376.1, PK16144.1, PK26871.1, PK11216.1, PK18449.1, PK26231.1, PK24766.1, PK25219.1
